Lipoprotein biosynthesis (diacylglyceryl transfer) in Moraxella macacae 0408225

Class: Protein modification. Proteins placed by automatic annotation (unreviewed entries).

Member: phosphatidylglycerol--prolipoprotein diacylglyceryl transferase (EC 2.5.1.145). Genes: lgt (MOMA_02100, L2F8T5)
  L-cysteinyl-[prolipoprotein] + a 1,2-diacyl-sn-glycero-3-phospho-(1'-sn-glycerol) = an S-1,2-diacyl-sn-glyceryl-L-cysteinyl-[prolipoprotein] + sn-glycerol 1-phosphate + H(+) [RHEA:56712]
